Organism: Methanolobus tindarius DSM 2278. Proteins placed by automatic annotation (unreviewed entries).

Sub-pathway: D-ribose 5-phosphate from D-ribulose 5-phosphate (non-oxidative stage)
Step 1 of 1: ribose-5-phosphate isomerase (EC 5.3.1.6). Genes: rpiA (MettiDRAFT_2772, W9E007)
  aldehydo-D-ribose 5-phosphate = D-ribulose 5-phosphate [RHEA:14657]

Pathway: pentose phosphate pathway (carbohydrate degradation) in Methanolobus tindarius DSM 2278.
